beta-Alanine metabolism in Limosilactobacillus portuensis
Subsystem of 2742601.4 (emmamglass/ProbioticsAndWomensHealth), a genome-scale metabolic model of Limosilactobacillus portuensis. It holds 3 reactions and 3 genes.
The model file names no subsystems; reactions are grouped by the subsystem or pathway that their identifiers have in BiGG, VMH, KEGG or MetaCyc, so a group may be only a fragment of its pathway.
The model names genes by KEGG entries, such as mme:Marme_2120. These are probably homologs, not this organism's own genes.

1. L-Aspartate 1-Carboxy-Lyase (Beta-Alanine-Forming) (rxn00346_c), EC 4.1.1.11, 4.1.1.15
   L-Aspartate + H+ → beta-Alanine + CO2  (cytosol)
   Genes: mme:Marme_2120

2. 3-Aminopropanoate:2-oxoglutarate aminotransferase (rxn28267_c), EC 2.6.1.19, 2.6.1.55
   beta-Alanine + 2-Oxoglutarate ⇌ 3-Oxopropanoate + L-Glutamate  (cytosol)
   Genes: lre:Lreu_0199

3. 3-Hydroxypropionyl-CoA hydro-lyase (rxn32064_c), EC 4.2.1.116, 4.2.1.17
   3-Hydroxypropanoyl-CoA ⇌ Acrylyl-CoA + H2O  (cytosol)
   Genes: dex:HWD60_13890